Organism: Mycobacterium angelicum. Proteins placed by automatic annotation (unreviewed entries).

Sub-pathway: alpha-ribazole from 5,6-dimethylbenzimidazole
Step 1 of 2: nicotinate-nucleotide--dimethylbenzimidazole phosphoribosyltransferase (EC 2.4.2.21). Genes: cobT (BST12_12860, A0A1W9ZU10)
  5,6-dimethylbenzimidazole + nicotinate beta-D-ribonucleotide = alpha-ribazole 5'-phosphate + nicotinate + H(+) [RHEA:11196]

Pathway: alpha-ribazole biosynthesis (nucleoside biosynthesis) in Mycobacterium angelicum.
